Organism: Natronolimnobius baerhuensis. Proteins placed by automatic annotation (unreviewed entries).

Sub-pathway: CO(2) and NH(3) from urea (urease route)
Step 1 of 1: urease (EC 3.5.1.5). Genes: ureB (B2G88_12695, A0A202E4Y2), ureC (B2G88_12690, A0A202E506), ureA (B2G88_12680, A0A202E521), ureC (B2G88_12685, A0A202E5X9)
  urea + 2 H2O + H(+) = hydrogencarbonate + 2 NH4(+) [RHEA:20557]

Pathway: urea degradation (nitrogen metabolism) in Natronolimnobius baerhuensis.
